Pathway: Phosphotransferase system (PTS) - Corynebacterium macginleyi
KEGG pathway cmf02060
Organism: Corynebacterium macginleyi (Prokaryotes > Bacteria > Actinomycetota > Corynebacterium)
Genes are placed on KEGG's reference pathway by orthology. The organism may not use every step.
Class: Environmental Information Processing > Membrane transport

[Interactions and regulation (reference wiring, genes placed by orthology)]
- ptsP activates GWO64_005125 [ptsH] by phosphorylation.
- GWO64_005125 [ptsH] activates GWO64_000150 [nagE], GWO64_002205 [scrA], GWO64_006715 [bglF], GWO64_002460 [mtlA], GWO64_003795 [ulaA] and GWO64_009250 [manP] by phosphorylation.
- GWO64_000150 [nagE] is linked to N-Acetyl-D-glucosamine 6-phosphate (relation type not given).
- GWO64_006715 [bglF] is linked to Arbutin 6-phosphate/Salicin 6-phosphate (relation type not given).
- GWO64_002205 [scrA] is linked to Sucrose 6-phosphate (relation type not given).
- GWO64_009250 [manP] activates D-Mannose 6-phosphate by phosphorylation.
- GWO64_002460 [mtlA] is linked to D-Mannitol 1-phosphate (relation type not given).
- GWO64_003795 [ulaA] is linked to L-Ascorbate 6-phosphate (relation type not given).
- GWO64_005125 [ptsH] activates GWO64_005130 [fruA] by phosphorylation.
- GWO64_005135 [fruK] is linked to beta-D-Fructose 1,6-bisphosphate (relation type not given).
- N-Acetyl-D-glucosamine is linked to GWO64_000150 [nagE] (relation type not given).
- Sucrose is linked to GWO64_002205 [scrA] (relation type not given).
- Arbutin/Salicin is linked to GWO64_006715 [bglF] (relation type not given).
- Mannitol is linked to GWO64_002460 [mtlA] (relation type not given).
- D-Mannose activates GWO64_009250 [manP] by phosphorylation.
- Ascorbate is linked to GWO64_003795 [ulaA] (relation type not given).

[Genes]
- ptsP (GWO64_005140): phosphoenolpyruvate--protein phosphotransferase [K08483; EC 2.7.3.9]
- GWO64_005125: HPr family phosphocarrier protein [K02784]
- GWO64_000150: PTS transporter subunit EIIC [K02804; EC 2.7.1.193]
- GWO64_002205: PTS transporter subunit EIIC [K02810; EC 2.7.1.211]
- GWO64_006715: PTS glucose transporter subunit IIA [K02757; EC 2.7.1.-]
- GWO64_009250: PTS sugar transporter subunit IIA [K25814; EC 2.7.1.191]
- GWO64_002460: PTS mannitol transporter subunit IICBA [K02800; EC 2.7.1.197]
- GWO64_003795: PTS ascorbate transporter subunit IIC [K03475]
- GWO64_005130: PTS sugar transporter subunit IIA [K02770; EC 2.7.1.202]
- GWO64_005135: 1-phosphofructokinase family hexose kinase [K00882; EC 2.7.1.56]
